UDP-alpha-D-glucuronate biosynthesis in Siphonobacter aquaeclarae

Class: Nucleotide-sugar biosynthesis. Proteins placed by automatic annotation (unreviewed entries).

Sub-pathway: UDP-alpha-D-glucuronate from UDP-alpha-D-glucose
Step 1 of 1: UDP-glucose 6-dehydrogenase (EC 1.1.1.22). Genes: SAMN04488090_1121 (A0A1G9KSE2)
  UDP-alpha-D-glucose + 2 NAD(+) + H2O = UDP-alpha-D-glucuronate + 2 NADH + 3 H(+) [RHEA:23596]
